Organism: Paraplanobispora siamensis. Proteins placed by automatic annotation (unreviewed entries).

Sub-pathway: 4-amino-2-methyl-5-diphosphomethylpyrimidine from 5-amino-1-(5-phospho-D-ribosyl)imidazole
Step 2 of 3: hydroxymethylpyrimidine kinase (EC 2.7.1.49); phosphooxymethylpyrimidine kinase (EC 2.7.4.7). Genes: thiD (Psi01_30510, A0A8J3SH11)
  4-amino-5-hydroxymethyl-2-methylpyrimidine + ATP = 4-amino-2-methyl-5-(phosphooxymethyl)pyrimidine + ADP + H(+) [RHEA:23096]
  4-amino-2-methyl-5-(phosphooxymethyl)pyrimidine + ATP = 4-amino-2-methyl-5-(diphosphooxymethyl)pyrimidine + ADP [RHEA:19893]

Sub-pathway: thiamine phosphate from 4-amino-2-methyl-5-diphosphomethylpyrimidine and 4-methyl-5-(2-phosphoethyl)-thiazole
Step 1 of 1: thiamine phosphate synthase (EC 2.5.1.3). Genes: thiE (Psi01_78170, A0A8J3WQQ9)
  2-[(2R,5Z)-2-carboxy-4-methylthiazol-5(2H)-ylidene]ethyl phosphate + 4-amino-2-methyl-5-(diphosphooxymethyl)pyrimidine + 2 H(+) = thiamine phosphate + CO2 + diphosphate [RHEA:47844]
  2-(2-carboxy-4-methylthiazol-5-yl)ethyl phosphate + 4-amino-2-methyl-5-(diphosphooxymethyl)pyrimidine + 2 H(+) = thiamine phosphate + CO2 + diphosphate [RHEA:47848]
  4-methyl-5-(2-phosphooxyethyl)-thiazole + 4-amino-2-methyl-5-(diphosphooxymethyl)pyrimidine + H(+) = thiamine phosphate + diphosphate [RHEA:22328]

Not placed at a step:
Member: tRNA uracil 4-sulfurtransferase (EC 2.8.1.4). Genes: thiI (Psi01_71530, A0A8J3SVX7)
  [ThiI sulfur-carrier protein]-S-sulfanyl-L-cysteine + a uridine in tRNA + 2 reduced [2Fe-2S]-[ferredoxin] + ATP + H(+) = [ThiI sulfur-carrier protein]-L-cysteine + a 4-thiouridine in tRNA + 2 oxidized [2Fe-2S]-[ferredoxin] + AMP + diphosphate [RHEA:24176]
  [ThiS sulfur-carrier protein]-C-terminal Gly-Gly-AMP + S-sulfanyl-L-cysteinyl-[cysteine desulfurase] + AH2 = [ThiS sulfur-carrier protein]-C-terminal-Gly-aminoethanethioate + L-cysteinyl-[cysteine desulfurase] + A + AMP + 2 H(+) [RHEA:43340]
Member: phosphomethylpyrimidine synthase (EC 4.1.99.17). Genes: thiC (Psi01_61960, A0A8J3WQ99)
  5-amino-1-(5-phospho-beta-D-ribosyl)imidazole + S-adenosyl-L-methionine = 4-amino-2-methyl-5-(phosphooxymethyl)pyrimidine + CO + 5'-deoxyadenosine + formate + L-methionine + 3 H(+) [RHEA:24840]
Member: thiazole synthase (EC 2.8.1.10). Genes: thiG (Psi01_78230, A0A8J3SMJ0)
  [ThiS sulfur-carrier protein]-C-terminal-Gly-aminoethanethioate + 2-iminoacetate + 1-deoxy-D-xylulose 5-phosphate = [ThiS sulfur-carrier protein]-C-terminal Gly-Gly + 2-[(2R,5Z)-2-carboxy-4-methylthiazol-5(2H)-ylidene]ethyl phosphate + 2 H2O + H(+) [RHEA:26297]

Pathway: thiamine diphosphate biosynthesis (cofactor biosynthesis) in Paraplanobispora siamensis.
